Pathway: Glyoxylate and dicarboxylate metabolism - Denitrobacterium detoxificans
KEGG pathway ddt00630
Organism: Denitrobacterium detoxificans (Prokaryotes > Bacteria > Actinomycetota > Denitrobacterium)
The steps and any description are KEGG's general ones. This genome's genes are matched to them by orthology.
Class: Metabolism > Carbohydrate metabolism

## Reactions
2-Phosphoglycolate => Glycolate. 2-Phosphoglycolate + H2O <=> Glycolate + Orthophosphate (R01334, EC 3.1.3.18). Catalysed by phosphoglycolate phosphatase: AAY81_09910, AAY81_08455.
Glycine => L-Serine. 5,10-Methylenetetrahydrofolate + Glycine + H2O <=> Tetrahydrofolate + L-Serine (R00945, EC 2.1.2.1). Catalysed by glycine hydroxymethyltransferase: glyA (AAY81_08185).
Acetyl-CoA + Oxaloacetate <=> Citrate. Citrate + CoA <=> Acetyl-CoA + H2O + Oxaloacetate (R00351, EC 2.3.3.1). Catalysed by citrate synthase: AAY81_07510.
Citrate <=> cis-Aconitate. Citrate <=> cis-Aconitate + H2O (R01325, EC 4.2.1.3). Catalysed by aconitate hydratase: acnA (AAY81_01940).
cis-Aconitate <=> Isocitrate. Isocitrate <=> cis-Aconitate + H2O (R01900, EC 4.2.1.3). Catalysed by aconitate hydratase: acnA.
Formate <=> CO2. Formate + NAD+ <=> H+ + CO2 + NADH (R00519, EC 1.17.1.9). Catalysed by formate dehydrogenase major subunit: AAY81_02535, AAY81_02540; formate dehydrogenase subunit gamma: AAY81_02550.
Glycolaldehyde <=> Glycolate. Glycolaldehyde + NAD+ + H2O <=> Glycolate + NADH + H+ (R01333, EC 1.2.1.21). Catalysed by lactaldehyde dehydrogenase / glycolaldehyde dehydrogenase: AAY81_08105.
L-Glutamate => L-Glutamine. ATP + L-Glutamate + Ammonia <=> ADP + Orthophosphate + L-Glutamine (R00253, EC 6.3.1.2). Catalysed by glutamine synthetase: AAY81_08670, AAY81_04530.
Acetate => Acetyl-CoA. ATP + Acetate + CoA <=> AMP + Diphosphate + Acetyl-CoA (R00235, EC 6.2.1.1). Catalysed by acetyl-CoA synthetase: AAY81_07340, AAY81_06125.
